One subsystem of EMBL GEMs Alkaliphilus metalliredigens QYMF, a genome-scale metabolic model of Alkaliphilus metalliredigens QYMF: 28 reactions and 16 genes.
The model file names no subsystems; reactions are grouped by the subsystem or pathway that their identifiers have in BiGG, VMH, KEGG or MetaCyc, so a group may be only a fragment of its pathway.

1. Murein D,D-endopeptidase (murein4px4px4p) (periplasm)
   H2O + Three disacharide linked murein units (tetrapeptide crosslinked tetrapeptide (A2pm->D-ala) & tetrapeptide corsslinked tetrapeptide (A2pm->D-ala)) (middle of chain) => Three disacharide linked murein units (tetrapeptide crosslinked tetrapeptide (A2pm->D-ala), one uncrosslinked tetrapaptide) (middle of chain)  (periplasm)

2. Murein lytic transglycosylase (murein4px4p4p) (periplasm)
   Three disacharide linked murein units (tetrapeptide crosslinked tetrapeptide (A2pm->D-ala), one uncrosslinked tetrapaptide) (middle of chain) => N-Acetyl-D-glucosamine(anhydrous)N-Acetylmuramyl-tetrapeptide + Two disacharide linked murein units, tetrapeptide corsslinked tetrapeptide (A2pm->D-ala) (middle of chain)  (periplasm)
   Genes: WP_012063199.1 or WP_012064228.1

3. GlcNAc-anhMurNAc tetrapeptide transport in via proton symport (periplasm)
   N-Acetyl-D-glucosamine(anhydrous)N-Acetylmuramyl-tetrapeptide [periplasm] + H+ [periplasm] => N-Acetyl-D-glucosamine(anhydrous)N-Acetylmuramyl-tetrapeptide [cytosol] + H+ [cytosol]

4. N-Acetyl-D-glucosamine(anhydrous)N-Acetylmuramyl-tetrapeptide amidase
   N-Acetyl-D-glucosamine(anhydrous)N-Acetylmuramyl-tetrapeptide + H2O => L-alanine-D-glutamate-meso-2,6-diaminoheptanedioate-D-alanine + N-Acetyl-D-glucosamine(anhydrous)N-Acetylmuramic acid  (cytosol)
   Genes: WP_041720738.1

5. Tetrapeptide L,D-carboxypeptidase
   L-alanine-D-glutamate-meso-2,6-diaminoheptanedioate-D-alanine + H2O => L-alanine-D-glutamate-meso-2,6-diaminoheptanedioate + D-Alanine  (cytosol)
   Genes: WP_011971611.1

6. L-alanyl-gamma-D-glutamyl-meso-diaminopimelate hydrolase
   L-alanine-D-glutamate-meso-2,6-diaminoheptanedioate + H2O => Meso-2,6-Diaminoheptanedioate + L-alanine-D-glutamate  (cytosol)

7. L-alanyl-gamma-glutamate epimerase, EC 5.1.1.20
   L-alanine-D-glutamate <=> L-alanine-L-glutamate  (cytosol)

8. L-alanyl-gamma-L-glutamate peptidase, EC 3.4.13.18
   L-alanine-L-glutamate + H2O => L-Alanine + L-Glutamate  (cytosol)
   Genes: WP_011971296.1

9. UDP-N-acetylmuramate:L-alanyl-gamma-D-glutamyl-meso-diaminopimelate ligase
   L-alanine-D-glutamate-meso-2,6-diaminoheptanedioate + ATP + UDP-N-acetylmuramate => ADP + H+ + Phosphate + UDP-N-acetylmuramoyl-L-alanyl-D-gamma-glutamyl-meso-2,6-diaminopimelate  (cytosol)

10. N-Acetyl-D-glucosamine(anhydrous)N-Acetylmuramyl beta -1,4-N-acetylglucosaminidase
   N-Acetyl-D-glucosamine(anhydrous)N-Acetylmuramic acid + H2O => N-Acetyl-D-glucosamine + 1,6-anhydrous-N-Acetylmuramate  (cytosol)
   Genes: WP_012062547.1

11. N-acetylglucosamine kinase, EC 2.7.1.59
   N-Acetyl-D-glucosamine + ATP => N-Acetyl-D-glucosamine 6-phosphate + ADP + H+  (cytosol)

12. 1,6-anhydrous-N-Acetylmuramate kinase
   1,6-anhydrous-N-Acetylmuramate + ATP + H2O => N-acetylmuramate 6-phosphate + ADP + H+  (cytosol)
   Genes: WP_012065212.1

13. N-Acetyl-D-glucosamine(anhydrous)N-Acetylmuramyl-tetrapeptide L,D-carboxypeptidase
   N-Acetyl-D-glucosamine(anhydrous)N-Acetylmuramyl-tetrapeptide + H2O => D-Alanine + N-Acetyl-D-glucosamine(anhydrous)N-Acetylmuramyl-tripeptide  (cytosol)
   Genes: WP_011971611.1

14. N-Acetyl-D-glucosamine(anhydrous)N-Acetylmuramyl-tripeptide amidase
   N-Acetyl-D-glucosamine(anhydrous)N-Acetylmuramyl-tripeptide + H2O => L-alanine-D-glutamate-meso-2,6-diaminoheptanedioate + N-Acetyl-D-glucosamine(anhydrous)N-Acetylmuramic acid  (cytosol)
   Genes: WP_041720738.1

15. N-Acetyl-D-glucosamine(anhydrous)N-Acetylmuramyl-tripeptide beta -1,4-N-acetylglucosaminidase
   N-Acetyl-D-glucosamine(anhydrous)N-Acetylmuramyl-tripeptide + H2O => N-Acetyl-D-glucosamine + 1,6-anhydrous-N-Acetylmuramyl-tripeptide  (cytosol)
   Genes: WP_012062547.1

16. Anhydrous-N-Acetylmuramyl-tripeptide amidase
   1,6-anhydrous-N-Acetylmuramyl-tripeptide + H2O => L-alanine-D-glutamate-meso-2,6-diaminoheptanedioate + 1,6-anhydrous-N-Acetylmuramate  (cytosol)
   Genes: WP_041720738.1

17. N-Acetyl-D-glucosamine(anhydrous)N-Acetylmuramyl-tetrapeptide beta -1,4-N-acetylglucosaminidase
   N-Acetyl-D-glucosamine(anhydrous)N-Acetylmuramyl-tetrapeptide + H2O => N-Acetyl-D-glucosamine + 1,6-anhydrous-N-Acetylmuramyl-tetrapeptide  (cytosol)
   Genes: WP_012062547.1

18. Anhydrous-N-Acetylmuramyl-tetrapeptide amidase
   1,6-anhydrous-N-Acetylmuramyl-tetrapeptide + H2O => L-alanine-D-glutamate-meso-2,6-diaminoheptanedioate-D-alanine + 1,6-anhydrous-N-Acetylmuramate  (cytosol)
   Genes: WP_041720738.1

19. Anhydrous-N-Acetylmuramyl-tetrapeptide L,D-carboxypeptidase
   1,6-anhydrous-N-Acetylmuramyl-tetrapeptide + H2O => D-Alanine + 1,6-anhydrous-N-Acetylmuramyl-tripeptide  (cytosol)
   Genes: WP_011971611.1

20. Murein D,D-endopeptidase (murein4px4p) (periplasm)
   H2O + Two disacharide linked murein units, tetrapeptide corsslinked tetrapeptide (A2pm->D-ala) (middle of chain) => Two linked disacharide tetrapeptide murein units (uncrosslinked, middle of chain)  (periplasm)

21. Murein lytic transglycosylase (murein4p4p) (periplasm)
   Two linked disacharide tetrapeptide murein units (uncrosslinked, middle of chain) => 2 N-Acetyl-D-glucosamine(anhydrous)N-Acetylmuramyl-tetrapeptide  (periplasm)
   Genes: WP_012063199.1 or WP_012064228.1

22. Murein L,D-endopeptidase (murein3px3p) (periplasm)
   H2O + Two disacharide linked murein units, tripeptide crosslinked tripeptide (A2pm->A2pm) (middle of chain) => Two linked disacharide tripeptide murein units (uncrosslinked, middle of chain)  (periplasm)
   Genes: WP_012063790.1 or WP_012064257.1 or WP_012065158.1 or WP_012065713.1

23. Murein lytic transglycosylase (murein3p3p) (periplasm)
   Two linked disacharide tripeptide murein units (uncrosslinked, middle of chain) => 2 N-Acetyl-D-glucosamine(anhydrous)N-Acetylmuramyl-tripeptide  (periplasm)
   Genes: WP_012063199.1 or WP_012064228.1

24. N-Acetyl-D-glucosamine(anhydrous)N-Acetylmuramyl-tripeptide amidase (periplasm)
   N-Acetyl-D-glucosamine(anhydrous)N-Acetylmuramyl-tripeptide + H2O => L-alanine-D-glutamate-meso-2,6-diaminoheptanedioate + N-Acetyl-D-glucosamine(anhydrous)N-Acetylmuramic acid  (periplasm)
   Genes: WP_041720738.1

25. Tripeptide (LalaDgluMdap) transport via ABC system (periplasm)
   ATP [cytosol] + H2O [cytosol] + L-alanine-D-glutamate-meso-2,6-diaminoheptanedioate [periplasm] => L-alanine-D-glutamate-meso-2,6-diaminoheptanedioate [cytosol] + ADP [cytosol] + H+ [cytosol] + Phosphate [cytosol]
   Genes: WP_012062746.1 and WP_012062929.1 and WP_012063205.1 and WP_012063206.1 and WP_012064032.1

26. GlcNAc-anhMurNAc transport in via proton symport (periplasm)
   N-Acetyl-D-glucosamine(anhydrous)N-Acetylmuramic acid [periplasm] + H+ [periplasm] => N-Acetyl-D-glucosamine(anhydrous)N-Acetylmuramic acid [cytosol] + H+ [cytosol]

27. Murein L,D-endopeptidase (murein5px3p) (periplasm)
   H2O + Two disacharide linked murein units, pentapeptide corsslinked tripeptide (A2pm->A2pm) (middle of chain) => Two linked disacharide pentapeptide and tripeptide murein units (uncrosslinked, middle of chain)  (periplasm)
   Genes: WP_012063790.1 or WP_012064257.1 or WP_012065158.1 or WP_012065713.1

28. Murein lytic transglycosylase (murein4p3p) (periplasm)
   Two linked disacharide tetrapeptide and tripeptide murein units (uncrosslinked, middle of chain) => N-Acetyl-D-glucosamine(anhydrous)N-Acetylmuramyl-tripeptide + N-Acetyl-D-glucosamine(anhydrous)N-Acetylmuramyl-tetrapeptide  (periplasm)
   Genes: WP_012063199.1 or WP_012064228.1

Genes: WP_012062746.1, WP_012062929.1, WP_012063205.1, WP_012063206.1, WP_012064032.1, WP_011971611.1, WP_041720738.1, WP_012062547.1, WP_012065212.1, WP_011971296.1, WP_012063790.1, WP_012064257.1, WP_012065158.1, WP_012065713.1, WP_012063199.1, WP_012064228.1

Subsystem: Murein Recycling